One subsystem of AGORA2 Prevotella brevis ATCC 19188, a genome-scale metabolic model of Prevotella brevis ATCC 19188, version 2.01: 89 reactions and 12 genes.
Reactions are grouped by the subsystem they have in other AGORA2 strains.

- ATP + Coenzyme A + tetradecanoate (n-C14:0) ⇌ AMP + Diphosphate + Tetradecanoyl-CoA (n-C14:0CoA) in the cytoplasm. fatty-acid--CoA ligase (tetradecanoate), encoded by g.242253.CDS.162 or g.242253.CDS.545 or g.242253.CDS.1613 or g.242253.CDS.812.
- ATP + Coenzyme A + Hexadecanoate (n-C16:0) → AMP + Palmitoyl-CoA (n-C16:0CoA) + Diphosphate in the cytoplasm. C160 Fatty Acid Activation (EC 6.2.1.3), encoded by g.242253.CDS.162 or g.242253.CDS.1613 or g.242253.CDS.812 or g.242253.CDS.545.
- ATP + Coenzyme A + Hexadecenoate (n-C16:1) ⇌ AMP + Hexadecenoyl-CoA (n-C16:1CoA) + Diphosphate in the cytoplasm. Fatty-Acid- Coenzyme A Ligase (Hexadecenoate), encoded by g.242253.CDS.545 or g.242253.CDS.812 or g.242253.CDS.1613 or g.242253.CDS.162.
- ATP + Coenzyme A + octadecanoate (n-C18:0) → AMP + Diphosphate + Stearoyl-CoA (n-C18:0CoA) in the cytoplasm. C180 Fatty Acid Activation (EC 6.2.1.3), encoded by g.242253.CDS.812 or g.242253.CDS.1613 or g.242253.CDS.545 or g.242253.CDS.162.
- ATP + Coenzyme A + octadecenoate (n-C18:1) → AMP + Octadecenoyl-CoA (n-C18:1CoA) + Diphosphate in the cytoplasm. C181 Fatty Acid Activation (EC 6.2.1.3), encoded by g.242253.CDS.1613 or g.242253.CDS.812 or g.242253.CDS.545 or g.242253.CDS.162.
- ATP + Coenzyme A + Fatty acid (Anteiso-C15:0) ⇌ fa4coa,Anteiso-C15:0 CoA Anteisopentadecanoyl-CoA + AMP + Diphosphate in the cytoplasm. fatty-acid--CoA ligase (ANTEISO15) (EC 6.2.1.3), encoded by g.242253.CDS.162 or g.242253.CDS.545 or g.242253.CDS.812 or g.242253.CDS.1613.
- ATP + Coenzyme A + Fatty acid (Anteiso-C17:0) ⇌ fa12coa,Anteiso-C17:0 CoA Anteisoheptadecanoyl-CoA + AMP + Diphosphate in the cytoplasm. fatty-acid--CoA ligase (ANTEISO17) (EC 6.2.1.3), encoded by g.242253.CDS.162 or g.242253.CDS.1613 or g.242253.CDS.812 or g.242253.CDS.545.
- ATP + Coenzyme A + Fatty acid (Iso-C14:0) ⇌ AMP + fa1coa,Iso-C14:0 CoA Isotetradecanoyl-CoA + Diphosphate in the cytoplasm. fatty-acid--CoA ligase (ISO14) (EC 6.2.1.3), encoded by g.242253.CDS.545 or g.242253.CDS.812 or g.242253.CDS.1613 or g.242253.CDS.162.
- ATP + Coenzyme A + Fatty acid (Iso-C15:0) ⇌ AMP + fa3coa,Iso-C15:0 CoA Isopentadecanoyl-CoA + Diphosphate in the cytoplasm. fatty-acid--CoA ligase (ISO15) (EC 6.2.1.3), encoded by g.242253.CDS.545 or g.242253.CDS.1613 or g.242253.CDS.812 or g.242253.CDS.162.
- ATP + Coenzyme A + Fatty acid (iso-C16:0) ⇌ AMP + fa6coa,Iso-C16:0 CoA Isohexadecanoyl-CoA + Diphosphate in the cytoplasm. fatty-acid--CoA ligase (ISO16) (EC 6.2.1.3), encoded by g.242253.CDS.545 or g.242253.CDS.812 or g.242253.CDS.1613 or g.242253.CDS.162.
- ATP + Coenzyme A + Fatty acid (Iso-C17:0) ⇌ AMP + fa11coa, Iso-C17:0 CoA Isoheptadecanoyl-CoA + Diphosphate in the cytoplasm. fatty-acid--CoA ligase (ISO17) (EC 6.2.1.3), encoded by g.242253.CDS.545 or g.242253.CDS.1613 or g.242253.CDS.812 or g.242253.CDS.162.
- arachidyl coenzyme A + Water ⇌ arachidate + Coenzyme A + proton in the cytoplasm. Palmitoyl Coenzyme A Hydrolase, encoded by g.242253.CDS.2547.
- 10-methyl-3-hydroxy-dodecanoyl-ACP → 10-methyl-trans-dodec-2-enoyl-ACP + Water in the cytoplasm. 10-methyl-3-hydroxy-dodecanoyl-ACP hydro-lyase (EC 4.2.1.59), no gene assigned.
- 10-methyl-trans-dodec-2-enoyl-ACP + proton + Nicotinamide adenine dinucleotide - reduced → 10-methyl-dodecanoyl-ACP + Nicotinamide adenine dinucleotide in the cytoplasm. 10-methyl-trans-dodec-2-enoyl-ACPNAD+ oxidoreductase (A-specific) (EC 1.3.1.9), no gene assigned.
- 10-methyl-dodecanoyl-ACP + proton + Malonyl-[acyl-carrier protein] → 12-methyl-3-oxo-tetra-decanoyl-ACP + acyl carrier protein + Carbon dioxide in the cytoplasm. 10-methyl-dodecanoyl-ACPmalonyl-[acyl-carrier-protein] C-acyltransferase (decarboxylating) (EC 2.3.1.41), encoded by g.242253.CDS.208 and g.242253.CDS.1211.
- 12-methyl-3-oxo-tetra-decanoyl-ACP + proton + Nicotinamide adenine dinucleotide phosphate - reduced ⇌ 12-methyl-3-hydroxy-tetra-decanoyl-ACP + Nicotinamide adenine dinucleotide phosphate in the cytoplasm. 12-methyl-3-oxo-tetra-decanoyl-ACPNADP+ oxidoreductase (EC 1.1.1.100), encoded by g.242253.CDS.1321 or g.242253.CDS.2042 or g.242253.CDS.2590 or g.242253.CDS.2161.
- 12-methyl-3-hydroxy-tetra-decanoyl-ACP → 12-methyl-trans-tetra-dec-2-enoyl-ACP + Water in the cytoplasm. 12-methyl-3-hydroxy-tetra-decanoyl-ACP hydro-lyase (EC 4.2.1.59), no gene assigned.
- 12-methyl-trans-tetra-dec-2-enoyl-ACP + proton + Nicotinamide adenine dinucleotide - reduced → 12-methyl-tetra-decanoyl-ACP + Nicotinamide adenine dinucleotide in the cytoplasm. 12-methyl-trans-tetra-dec-2-enoyl-ACPNAD+ oxidoreductase (A-specific) (EC 1.3.1.9), no gene assigned.
- 12-methyl-tetra-decanoyl-ACP + proton + Malonyl-[acyl-carrier protein] → 14-methyl-3-oxo-hexa-decanoyl-ACP + acyl carrier protein + Carbon dioxide in the cytoplasm. 12-methyl-tetra-decanoyl-ACPmalonyl-[acyl-carrier-protein] C-acyltransferase (decarboxylating) (EC 2.3.1.41), encoded by g.242253.CDS.1211 and g.242253.CDS.208.
- 14-methyl-3-oxo-hexa-decanoyl-ACP + proton + Nicotinamide adenine dinucleotide phosphate - reduced ⇌ 14-methyl-3-hydroxy-hexa-decanoyl-ACP + Nicotinamide adenine dinucleotide phosphate in the cytoplasm. 14-methyl-3-oxo-hexa-decanoyl-ACPNADP+ oxidoreductase (EC 1.1.1.100), encoded by g.242253.CDS.2042 or g.242253.CDS.2590 or g.242253.CDS.1321 or g.242253.CDS.2161.
- 14-methyl-3-hydroxy-hexa-decanoyl-ACP → 14-methyl-trans-hexa-dec-2-enoyl-ACP + Water in the cytoplasm. 14-methyl-3-hydroxy-hexa-decanoyl-ACP hydro-lyase (EC 4.2.1.59), no gene assigned.
- 14-methyl-trans-hexa-dec-2-enoyl-ACP + proton + Nicotinamide adenine dinucleotide - reduced → 14-methyl-hexa-decanoyl-ACP + Nicotinamide adenine dinucleotide in the cytoplasm. 14-methyl-trans-hexa-dec-2-enoyl-ACPNAD+ oxidoreductase (A-specific) (EC 1.3.1.9), no gene assigned.
- acyl carrier protein + Carbon dioxide + Water + Myristoyl-ACP (n-C14:0ACP) + 2 Nicotinamide adenine dinucleotide phosphate → Dodecanoyl-ACP (n-C12:0ACP) + 3 proton + Malonyl-[acyl-carrier protein] + 2 Nicotinamide adenine dinucleotide phosphate - reduced in the cytoplasm. Fatty-acyl-ACP synthase (n-C14:0ACP), reversed, no gene assigned.
- Dodecanoyl-ACP (n-C12:0ACP) + proton + Malonyl-[acyl-carrier protein] → 3-Oxotetradecanoyl-[acyl-carrier protein] + acyl carrier protein + Carbon dioxide in the cytoplasm. 3-oxoacyl-[acyl-carrier-protein] synthase (n-C14:0) (EC 2.3.1.41), encoded by (g.242253.CDS.208 and g.242253.CDS.1211) or g.242253.CDS.1127.
- 3-Oxotetradecanoyl-[acyl-carrier protein] + proton + Nicotinamide adenine dinucleotide phosphate - reduced ⇌ (R)-3-Hydroxytetradecanoyl-[acyl-carrier protein] + Nicotinamide adenine dinucleotide phosphate in the cytoplasm. 3-oxoacyl-[acyl-carrier-protein] reductase (n-C14:0) (EC 1.1.1.100), encoded by g.242253.CDS.2042 or g.242253.CDS.2590 or g.242253.CDS.1321 or g.242253.CDS.2161.
- proton + Malonyl-[acyl-carrier protein] + Octanoyl-ACP (n-C8:0ACP) → 3-Oxodecanoyl-[acyl-carrier protein] + acyl carrier protein + Carbon dioxide in the cytoplasm. 3-oxoacyl-[acyl-carrier-protein] synthase (n-C10:0) (EC 2.3.1.41), encoded by (g.242253.CDS.1211 and g.242253.CDS.208) or g.242253.CDS.1127.
- 3-Oxodecanoyl-[acyl-carrier protein] + proton + Nicotinamide adenine dinucleotide phosphate - reduced ⇌ (R)-3-Hydroxydecanoyl-[acyl-carrier protein] + Nicotinamide adenine dinucleotide phosphate in the cytoplasm. 3-oxoacyl-[acyl-carrier-protein] reductase (n-C10:0) (EC 1.1.1.100), encoded by g.242253.CDS.2161 or g.242253.CDS.2590 or g.242253.CDS.2042 or g.242253.CDS.1321.
- 10-methyl-undecanoyl-ACP + proton + Malonyl-[acyl-carrier protein] → 12-methyl-3-oxo-tridecanoyl-ACP + acyl carrier protein + Carbon dioxide in the cytoplasm. 10-methyl-undecanoyl-ACPmalonyl-[acyl-carrier-protein] C-acyltransferase (decarboxylating) (EC 2.3.1.41), encoded by g.242253.CDS.1211 and g.242253.CDS.208.
- 12-methyl-3-oxo-tridecanoyl-ACP + proton + Nicotinamide adenine dinucleotide phosphate - reduced ⇌ 12-methyl-3-hydroxy-tridecanoyl-ACP + Nicotinamide adenine dinucleotide phosphate in the cytoplasm. 12-methyl-3-oxo-tridecanoyl-ACPNADP+ oxidoreductase (EC 1.1.1.100), encoded by g.242253.CDS.2590 or g.242253.CDS.2042 or g.242253.CDS.1321 or g.242253.CDS.2161.
- 11-methyl-dodecanoyl-ACP + proton + Malonyl-[acyl-carrier protein] → 13-methyl-3-oxo-tetra-decanoyl-ACP + acyl carrier protein + Carbon dioxide in the cytoplasm. 11-methyl-dodecanoyl-ACPmalonyl-[acyl-carrier-protein] C-acyltransferase (decarboxylating) (EC 2.3.1.41), encoded by g.242253.CDS.1211 and g.242253.CDS.208.
- 13-methyl-3-oxo-tetra-decanoyl-ACP + proton + Nicotinamide adenine dinucleotide phosphate - reduced ⇌ 13-methyl-3-hydroxy-tetra-decanoyl-ACP + Nicotinamide adenine dinucleotide phosphate in the cytoplasm. 13-methyl-3-oxo-tetra-decanoyl-ACPNADP+ oxidoreductase (EC 1.1.1.100), encoded by g.242253.CDS.2161 or g.242253.CDS.2590 or g.242253.CDS.2042 or g.242253.CDS.1321.
- 13-methyl-3-hydroxy-tetra-decanoyl-ACP → 13-methyl-trans-tetra-dec-2-enoyl-ACP + Water in the cytoplasm. 13-methyl-3-hydroxy-tetra-decanoyl-ACP hydro-lyase (EC 4.2.1.59), no gene assigned.
- 13-methyl-trans-tetra-dec-2-enoyl-ACP + proton + Nicotinamide adenine dinucleotide - reduced → 13-methyl-tetra-decanoyl-ACP + Nicotinamide adenine dinucleotide in the cytoplasm. 13-methyl-trans-tetra-dec-2-enoyl-ACPNAD+ oxidoreductase (A-specific) (EC 1.3.1.9), no gene assigned.
- 13-methyl-tetra-decanoyl-ACP + proton + Malonyl-[acyl-carrier protein] → 15-methyl-3-oxo-hexa-decanoyl-ACP + acyl carrier protein + Carbon dioxide in the cytoplasm. 13-methyl-tetra-decanoyl-ACPmalonyl-[acyl-carrier-protein] C-acyltransferase (decarboxylating) (EC 2.3.1.41), encoded by g.242253.CDS.208 and g.242253.CDS.1211.
- 15-methyl-3-oxo-hexa-decanoyl-ACP + proton + Nicotinamide adenine dinucleotide phosphate - reduced ⇌ 15-methyl-3-hydroxy-hexa-decanoyl-ACP + Nicotinamide adenine dinucleotide phosphate in the cytoplasm. 15-methyl-3-oxo-hexa-decanoyl-ACPNADP+ oxidoreductase (EC 1.1.1.100), encoded by g.242253.CDS.2042 or g.242253.CDS.2590 or g.242253.CDS.1321 or g.242253.CDS.2161.
- 15-methyl-3-hydroxy-hexa-decanoyl-ACP → 15-methyl-trans-hexa-dec-2-enoyl-ACP + Water in the cytoplasm. 15-methyl-3-hydroxy-hexa-decanoyl-ACP hydro-lyase (EC 4.2.1.59), no gene assigned.
- 15-methyl-trans-hexa-dec-2-enoyl-ACP + proton + Nicotinamide adenine dinucleotide - reduced → 15-methyl-hexa-decanoyl-ACP + Nicotinamide adenine dinucleotide in the cytoplasm. 15-methyl-trans-hexa-dec-2-enoyl-ACPNAD+ oxidoreductase (A-specific) (EC 1.3.1.9), no gene assigned.
- Decanoyl-ACP (n-C10:0ACP) + proton + Malonyl-[acyl-carrier protein] → 3-Oxododecanoyl-[acyl-carrier protein] + acyl carrier protein + Carbon dioxide in the cytoplasm. 3-oxoacyl-[acyl-carrier-protein] synthase (n-C12:0) (EC 2.3.1.41), encoded by (g.242253.CDS.1211 and g.242253.CDS.208) or g.242253.CDS.1127.
- 3-Oxododecanoyl-[acyl-carrier protein] + proton + Nicotinamide adenine dinucleotide phosphate - reduced ⇌ (R)-3-Hydroxydodecanoyl-[acyl-carrier protein] + Nicotinamide adenine dinucleotide phosphate in the cytoplasm. 3-oxoacyl-[acyl-carrier-protein] reductase (n-C12:0) (EC 1.1.1.100), encoded by g.242253.CDS.2161 or g.242253.CDS.2590 or g.242253.CDS.2042 or g.242253.CDS.1321.
- 12-methyl-tridecanoyl-ACP + proton + Malonyl-[acyl-carrier protein] → 14-methyl-3-oxo-pentadecanoyl-ACP + acyl carrier protein + Carbon dioxide in the cytoplasm. 12-methyl-tridecanoyl-ACPmalonyl-[acyl-carrier-protein] C-acyltransferase (decarboxylating) (EC 2.3.1.41), encoded by g.242253.CDS.1211 and g.242253.CDS.208.
- 14-methyl-3-oxo-pentadecanoyl-ACP + proton + Nicotinamide adenine dinucleotide phosphate - reduced ⇌ 14-methyl-3-hydroxy-pentadecanoyl-ACP + Nicotinamide adenine dinucleotide phosphate in the cytoplasm. 14-methyl-3-oxo-pentadecanoyl-ACPNADP+ oxidoreductase (EC 1.1.1.100), encoded by g.242253.CDS.2590 or g.242253.CDS.2042 or g.242253.CDS.1321 or g.242253.CDS.2161.
- proton + Malonyl-[acyl-carrier protein] + Myristoyl-ACP (n-C14:0ACP) → 3-Oxohexadecanoyl-[acyl-carrier protein] + acyl carrier protein + Carbon dioxide in the cytoplasm. 3-oxoacyl-[acyl-carrier-protein] synthase (n-C16:0) (EC 2.3.1.41), encoded by (g.242253.CDS.1211 and g.242253.CDS.208) or g.242253.CDS.1127.
- 3-Oxohexadecanoyl-[acyl-carrier protein] + proton + Nicotinamide adenine dinucleotide phosphate - reduced ⇌ R-3-hydroxypalmitoyl-[acyl-carrier protein] + Nicotinamide adenine dinucleotide phosphate in the cytoplasm. 3-oxoacyl-[acyl-carrier-protein] reductase (n-C16:0) (EC 1.1.1.100), encoded by g.242253.CDS.1321 or g.242253.CDS.2590 or g.242253.CDS.2042 or g.242253.CDS.2161.
- proton + Malonyl-[acyl-carrier protein] + Palmitoyl-ACP (n-C16:0ACP) → 3-Oxooctadecanoyl-[acyl-carrier protein] + acyl carrier protein + Carbon dioxide in the cytoplasm. 3-oxoacyl-[acyl-carrier-protein] synthase (n-C18:0) (EC 2.3.1.41), encoded by g.242253.CDS.208 and g.242253.CDS.1211.
- 3-Oxooctadecanoyl-[acyl-carrier protein] + proton + Nicotinamide adenine dinucleotide phosphate - reduced ⇌ (R)-3-Hydroxyoctadecanoyl-[acyl-carrier protein] + Nicotinamide adenine dinucleotide phosphate in the cytoplasm. 3-oxoacyl-[acyl-carrier-protein] reductase (n-C18:0) (EC 1.1.1.100), encoded by g.242253.CDS.2590 or g.242253.CDS.2042 or g.242253.CDS.1321 or g.242253.CDS.2161.
- 2-methylpropionyl-ACP,isobutyryl-ACP + proton + Malonyl-[acyl-carrier protein] → 4-methyl-3-oxo-pentanoyl-ACP + acyl carrier protein + Carbon dioxide in the cytoplasm. 2-methylpropionyl-ACPmalonyl-[acyl-carrier-protein] C-acyltransferase (decarboxylating) (EC 2.3.1.41), encoded by g.242253.CDS.1211 and g.242253.CDS.208.
- 4-methyl-3-oxo-pentanoyl-ACP + proton + Nicotinamide adenine dinucleotide phosphate - reduced ⇌ 4-methyl-3-hydroxy-pentanoyl-ACP + Nicotinamide adenine dinucleotide phosphate in the cytoplasm. 4-methyl-3-oxo-pentanoyl-ACPNADP+ oxidoreductase (EC 1.1.1.100), encoded by g.242253.CDS.1321 or g.242253.CDS.2042 or g.242253.CDS.2590 or g.242253.CDS.2161.
- 3-methylbutanoyl-ACP,isovaleryl-ACP + proton + Malonyl-[acyl-carrier protein] → 5-methyl-3-oxo-hexanoyl-ACP + acyl carrier protein + Carbon dioxide in the cytoplasm. 3-methylbutanoyl-ACPmalonyl-[acyl-carrier-protein] C-acyltransferase (decarboxylating) (EC 2.3.1.41), encoded by g.242253.CDS.1211 and g.242253.CDS.208.
- 5-methyl-3-oxo-hexanoyl-ACP + proton + Nicotinamide adenine dinucleotide phosphate - reduced ⇌ 5-methyl-3-hydroxy-hexanoyl-ACP + Nicotinamide adenine dinucleotide phosphate in the cytoplasm. 5-methyl-3-oxo-hexanoyl-ACPNADP+ oxidoreductase (EC 1.1.1.100), encoded by g.242253.CDS.2161 or g.242253.CDS.2590 or g.242253.CDS.2042 or g.242253.CDS.1321.
- 5-methyl-3-hydroxy-hexanoyl-ACP → 5-methyl-trans-hex-2-enoyl-ACP + Water in the cytoplasm. 5-methyl-3-hydroxy-hexanoyl-ACP hydro-lyase (EC 4.2.1.59), no gene assigned.
- 5-methyl-trans-hex-2-enoyl-ACP + proton + Nicotinamide adenine dinucleotide - reduced → 5-methyl-hexanoyl-ACP + Nicotinamide adenine dinucleotide in the cytoplasm. 5-methyl-trans-hex-2-enoyl-ACPNAD+ oxidoreductase (A-specific) (EC 1.3.1.9), no gene assigned.
- 5-methyl-hexanoyl-ACP + proton + Malonyl-[acyl-carrier protein] → 7-methyl-3-oxo-octanoyl-ACP + acyl carrier protein + Carbon dioxide in the cytoplasm. 5-methyl-hexanoyl-ACPmalonyl-[acyl-carrier-protein] C-acyltransferase (decarboxylating) (EC 2.3.1.41), encoded by g.242253.CDS.208 and g.242253.CDS.1211.
- 7-methyl-3-oxo-octanoyl-ACP + proton + Nicotinamide adenine dinucleotide phosphate - reduced ⇌ 7-methyl-3-hydroxy-octanoyl-ACP + Nicotinamide adenine dinucleotide phosphate in the cytoplasm. 7-methyl-3-oxo-octanoyl-ACPNADP+ oxidoreductase (EC 1.1.1.100), encoded by g.242253.CDS.2590 or g.242253.CDS.2042 or g.242253.CDS.1321 or g.242253.CDS.2161.
- 7-methyl-3-hydroxy-octanoyl-ACP → 7-methyl-trans-oct-2-enoyl-ACP + Water in the cytoplasm. 7-methyl-3-hydroxy-octanoyl-ACP hydro-lyase (EC 4.2.1.59), no gene assigned.
- 7-methyl-trans-oct-2-enoyl-ACP + proton + Nicotinamide adenine dinucleotide - reduced → 7-methyl-octanoyl-ACP + Nicotinamide adenine dinucleotide in the cytoplasm. 7-methyl-trans-oct-2-enoyl-ACPNAD+ oxidoreductase (A-specific) (EC 1.3.1.9), no gene assigned.
- 7-methyl-octanoyl-ACP + proton + Malonyl-[acyl-carrier protein] → 9-methyl-3-oxo-decanoyl-ACP + acyl carrier protein + Carbon dioxide in the cytoplasm. 7-methyl-octanoyl-ACPmalonyl-[acyl-carrier-protein] C-acyltransferase (decarboxylating) (EC 2.3.1.41), encoded by g.242253.CDS.208 and g.242253.CDS.1211.
- 9-methyl-3-oxo-decanoyl-ACP + proton + Nicotinamide adenine dinucleotide phosphate - reduced ⇌ 9-methyl-3-hydroxy-decanoyl-ACP + Nicotinamide adenine dinucleotide phosphate in the cytoplasm. 9-methyl-3-oxo-decanoyl-ACPNADP+ oxidoreductase (EC 1.1.1.100), encoded by g.242253.CDS.1321 or g.242253.CDS.2042 or g.242253.CDS.2590 or g.242253.CDS.2161.
- 9-methyl-3-hydroxy-decanoyl-ACP → 9-methyl-trans-dec-2-enoyl-ACP + Water in the cytoplasm. 9-methyl-3-hydroxy-decanoyl-ACP hydro-lyase (EC 4.2.1.59), no gene assigned.
- 9-methyl-trans-dec-2-enoyl-ACP + proton + Nicotinamide adenine dinucleotide - reduced → 9-methyl-decanoyl-ACP + Nicotinamide adenine dinucleotide in the cytoplasm. 9-methyl-trans-dec-2-enoyl-ACPNAD+ oxidoreductase (A-specific) (EC 1.3.1.9), no gene assigned.
- 9-methyl-decanoyl-ACP + proton + Malonyl-[acyl-carrier protein] → 11-methyl-3-oxo-dodecanoyl-ACP + acyl carrier protein + Carbon dioxide in the cytoplasm. 9-methyl-decanoyl-ACPmalonyl-[acyl-carrier-protein] C-acyltransferase (decarboxylating) (EC 2.3.1.41), encoded by g.242253.CDS.1211 and g.242253.CDS.208.
- 11-methyl-3-oxo-dodecanoyl-ACP + proton + Nicotinamide adenine dinucleotide phosphate - reduced ⇌ 11-methyl-3-hydroxy-dodecanoyl-ACP + Nicotinamide adenine dinucleotide phosphate in the cytoplasm. 11-methyl-3-oxo-dodecanoyl-ACPNADP+ oxidoreductase (EC 1.1.1.100), encoded by g.242253.CDS.2161 or g.242253.CDS.1321 or g.242253.CDS.2590 or g.242253.CDS.2042.
- 11-methyl-3-hydroxy-dodecanoyl-ACP → 11-methyl-trans-dodec-2-enoyl-ACP + Water in the cytoplasm. 11-methyl-3-hydroxy-dodecanoyl-ACP hydro-lyase (EC 4.2.1.59), no gene assigned.
- 11-methyl-trans-dodec-2-enoyl-ACP + proton + Nicotinamide adenine dinucleotide - reduced → 11-methyl-dodecanoyl-ACP + Nicotinamide adenine dinucleotide in the cytoplasm. 11-methyl-trans-dodec-2-enoyl-ACPNAD+ oxidoreductase (A-specific) (EC 1.3.1.9), no gene assigned.
- 2-methylbutanoyl-ACP,2-methylbutyryl-ACP + proton + Malonyl-[acyl-carrier protein] → 4-methyl-3-oxo-hexanoyl-ACP + acyl carrier protein + Carbon dioxide in the cytoplasm. 4-methyl-3-oxo-hexanoyl-ACPmalonyl-[acyl-carrier-protein] C-acyltransferase (decarboxylating) (EC 2.3.1.41), encoded by g.242253.CDS.1211 and g.242253.CDS.208.
- 4-methyl-3-oxo-hexanoyl-ACP + proton + Nicotinamide adenine dinucleotide phosphate - reduced ⇌ 4-methyl-3-hydroxy-hexanoyl-ACP + Nicotinamide adenine dinucleotide phosphate in the cytoplasm. 4-methyl-3-oxo-hexanoyl-ACPNADP+ oxidoreductase (EC 1.1.1.100), encoded by g.242253.CDS.2042 or g.242253.CDS.2590 or g.242253.CDS.1321 or g.242253.CDS.2161.
- 4-methyl-3-hydroxy-hexanoyl-ACP → 4-methyl-trans-hex-2-enoyl-ACP + Water in the cytoplasm. 4-methyl-3-hydroxy-hexanoyl-ACP hydro-lyase (EC 4.2.1.59), no gene assigned.
- 4-methyl-trans-hex-2-enoyl-ACP + proton + Nicotinamide adenine dinucleotide - reduced → 4-methyl-hexanoyl-ACP + Nicotinamide adenine dinucleotide in the cytoplasm. 4-methyl-trans-hex-2-enoyl-ACPNAD+ oxidoreductase (A-specific) (EC 1.3.1.9), no gene assigned.
- 4-methyl-hexanoyl-ACP + proton + Malonyl-[acyl-carrier protein] → 6-methyl-3-oxo-octanoyl-ACP + acyl carrier protein + Carbon dioxide in the cytoplasm. 4-methyl-hexanoyl-ACPmalonyl-[acyl-carrier-protein] C-acyltransferase (decarboxylating) (EC 2.3.1.41), encoded by g.242253.CDS.1211 and g.242253.CDS.208.
- 6-methyl-3-oxo-octanoyl-ACP + proton + Nicotinamide adenine dinucleotide phosphate - reduced ⇌ 6-methyl-3-hydroxy-octanoyl-ACP + Nicotinamide adenine dinucleotide phosphate in the cytoplasm. 6-methyl-3-oxo-octanoyl-ACPNADP+ oxidoreductase (EC 1.1.1.100), encoded by g.242253.CDS.1321 or g.242253.CDS.2042 or g.242253.CDS.2590 or g.242253.CDS.2161.
- 6-methyl-3-hydroxy-octanoyl-ACP → 6-methyl-trans-oct-2-enoyl-ACP + Water in the cytoplasm. 6-methyl-3-hydroxy-octanoyl-ACP hydro-lyase (EC 4.2.1.59), no gene assigned.
- 6-methyl-trans-oct-2-enoyl-ACP + proton + Nicotinamide adenine dinucleotide - reduced → 6-methyl-octanoyl-ACP + Nicotinamide adenine dinucleotide in the cytoplasm. 6-methyl-trans-oct-2-enoyl-ACPNAD+ oxidoreductase (A-specific) (EC 1.3.1.9), no gene assigned.
- 6-methyl-octanoyl-ACP + proton + Malonyl-[acyl-carrier protein] → 8-methyl-3-oxo-decanoyl-ACP + acyl carrier protein + Carbon dioxide in the cytoplasm. 6-methyl-octanoyl-ACPmalonyl-[acyl-carrier-protein] C-acyltransferase (decarboxylating) (EC 2.3.1.41), encoded by g.242253.CDS.208 and g.242253.CDS.1211.
- 8-methyl-3-oxo-decanoyl-ACP + proton + Nicotinamide adenine dinucleotide phosphate - reduced ⇌ 8-methyl-3-hydroxy-decanoyl-ACP + Nicotinamide adenine dinucleotide phosphate in the cytoplasm. 8-methyl-3-oxo-decanoyl-ACPNADP+ oxidoreductase (EC 1.1.1.100), encoded by g.242253.CDS.2042 or g.242253.CDS.2590 or g.242253.CDS.1321 or g.242253.CDS.2161.
- 8-methyl-3-hydroxy-decanoyl-ACP → 8-methyl-trans-dec-2-enoyl-ACP + Water in the cytoplasm. 8-methyl-3-hydroxy-decanoyl-ACP hydro-lyase (EC 4.2.1.59), no gene assigned.
- 8-methyl-trans-dec-2-enoyl-ACP + proton + Nicotinamide adenine dinucleotide - reduced → 8-methyl-decanoyl-ACP + Nicotinamide adenine dinucleotide in the cytoplasm. 8-methyl-trans-dec-2-enoyl-ACPNAD+ oxidoreductase (A-specific) (EC 1.3.1.9), no gene assigned.
- 8-methyl-decanoyl-ACP + proton + Malonyl-[acyl-carrier protein] → 10-methyl-3-oxo-dodecanoyl-ACP + acyl carrier protein + Carbon dioxide in the cytoplasm. 8-methyl-decanoyl-ACPmalonyl-[acyl-carrier-protein] C-acyltransferase (decarboxylating) (EC 2.3.1.41), encoded by g.242253.CDS.208 and g.242253.CDS.1211.
- 10-methyl-3-oxo-dodecanoyl-ACP + proton + Nicotinamide adenine dinucleotide phosphate - reduced ⇌ 10-methyl-3-hydroxy-dodecanoyl-ACP + Nicotinamide adenine dinucleotide phosphate in the cytoplasm. 10-methyl-3-oxo-dodecanoyl-ACPNADP+ oxidoreductase (EC 1.1.1.100), encoded by g.242253.CDS.2161 or g.242253.CDS.2042 or g.242253.CDS.2590 or g.242253.CDS.1321.
- 4-methyl-pentanoyl-ACP + proton + Malonyl-[acyl-carrier protein] → 6-methyl-3-oxo-heptanoyl-ACP + acyl carrier protein + Carbon dioxide in the cytoplasm. 4-methyl-pentanoyl-ACPmalonyl-[acyl-carrier-protein] C-acyltransferase (decarboxylating) (EC 2.3.1.41), encoded by g.242253.CDS.208 and g.242253.CDS.1211.
- 6-methyl-3-oxo-heptanoyl-ACP + proton + Nicotinamide adenine dinucleotide phosphate - reduced ⇌ 6-methyl-3-hydroxy-heptanoyl-ACP + Nicotinamide adenine dinucleotide phosphate in the cytoplasm. 6-methyl-3-oxo-heptanoyl-ACPNADP+ oxidoreductase (EC 1.1.1.100), encoded by g.242253.CDS.1321 or g.242253.CDS.2590 or g.242253.CDS.2042 or g.242253.CDS.2161.
- Butyryl-ACP (n-C4:0ACP) + proton + Malonyl-[acyl-carrier protein] → 3-Oxohexanoyl-[acyl-carrier protein] + acyl carrier protein + Carbon dioxide in the cytoplasm. 3-oxoacyl-[acyl-carrier-protein] synthase (n-C6:0) (EC 2.3.1.41), encoded by (g.242253.CDS.208 and g.242253.CDS.1211) or g.242253.CDS.1127.
- 3-Oxohexanoyl-[acyl-carrier protein] + proton + Nicotinamide adenine dinucleotide phosphate - reduced ⇌ (R)-3-Hydroxyhexanoyl-[acyl-carrier protein] + Nicotinamide adenine dinucleotide phosphate in the cytoplasm. 3-oxoacyl-[acyl-carrier-protein] reductase (n-C6:0) (EC 1.1.1.100), encoded by g.242253.CDS.2161 or g.242253.CDS.2590 or g.242253.CDS.2042 or g.242253.CDS.1321.
- 6-methyl-heptanoyl-ACP + proton + Malonyl-[acyl-carrier protein] → 8-methyl-3-oxo-nonanoyl-ACP + acyl carrier protein + Carbon dioxide in the cytoplasm. 6-methyl-heptanoyl-ACPmalonyl-[acyl-carrier-protein] C-acyltransferase (decarboxylating) (EC 2.3.1.41), encoded by g.242253.CDS.208 and g.242253.CDS.1211.
- 8-methyl-3-oxo-nonanoyl-ACP + proton + Nicotinamide adenine dinucleotide phosphate - reduced ⇌ 8-methyl-3-hydroxy-nonanoyl-ACP + Nicotinamide adenine dinucleotide phosphate in the cytoplasm. 8-methyl-3-oxo-nonanoyl-ACPNADP+ oxidoreductase (EC 1.1.1.100), encoded by g.242253.CDS.2042 or g.242253.CDS.2590 or g.242253.CDS.1321 or g.242253.CDS.2161.
- proton + Hexanoyl-ACP (n-C6:0ACP) + Malonyl-[acyl-carrier protein] → 3-Oxooctanoyl-[acyl-carrier protein] + acyl carrier protein + Carbon dioxide in the cytoplasm. 3-oxoacyl-[acyl-carrier-protein] synthase (n-C8:0) (EC 2.3.1.41), encoded by (g.242253.CDS.1211 and g.242253.CDS.208) or g.242253.CDS.1127.
- 3-Oxooctanoyl-[acyl-carrier protein] + proton + Nicotinamide adenine dinucleotide phosphate - reduced ⇌ (R)-3-Hydroxyoctanoyl-[acyl-carrier protein] + Nicotinamide adenine dinucleotide phosphate in the cytoplasm. 3-oxoacyl-[acyl-carrier-protein] reductase (n-C8:0) (EC 1.1.1.100), encoded by g.242253.CDS.2161 or g.242253.CDS.2590 or g.242253.CDS.2042 or g.242253.CDS.1321.
- 8-methyl-nonanoyl-ACP + proton + Malonyl-[acyl-carrier protein] → 10-methyl-3-oxo-undecanoyl-ACP + acyl carrier protein + Carbon dioxide in the cytoplasm. 8-methyl-nonanoyl-ACPmalonyl-[acyl-carrier-protein] C-acyltransferase (decarboxylating) (EC 2.3.1.41), encoded by g.242253.CDS.1211 and g.242253.CDS.208.
- 10-methyl-3-oxo-undecanoyl-ACP + proton + Nicotinamide adenine dinucleotide phosphate - reduced ⇌ 10-methyl-3-hydroxy-undecanoyl-ACP + Nicotinamide adenine dinucleotide phosphate in the cytoplasm. 10-methyl-3-oxo-undecanoyl-ACPNADP+ oxidoreductase (EC 1.1.1.100), encoded by g.242253.CDS.2161 or g.242253.CDS.2590 or g.242253.CDS.2042 or g.242253.CDS.1321.
- Acetyl-ACP + proton + Malonyl-[acyl-carrier protein] → acyl carrier protein + Acetoacetyl-ACP + Carbon dioxide in the cytoplasm. beta-ketoacyl-ACP synthase (EC 2.3.1.41), encoded by (g.242253.CDS.1211 and g.242253.CDS.208) or g.242253.CDS.1127.
- Acetoacetyl-ACP + proton + Nicotinamide adenine dinucleotide phosphate - reduced ⇌ (3R)-3-Hydroxyacyl-[acyl-carrier protein] + Nicotinamide adenine dinucleotide phosphate in the cytoplasm. 3-oxoacyl-[acyl-carrier-protein] reductase (n-C4:0) (EC 1.1.1.100), encoded by g.242253.CDS.2042 or g.242253.CDS.2590 or g.242253.CDS.1321 or g.242253.CDS.2161.

Genes: g.242253.CDS.2161, g.242253.CDS.2590, g.242253.CDS.2042, g.242253.CDS.1321, g.242253.CDS.1211, g.242253.CDS.208, g.242253.CDS.1127, g.242253.CDS.162, g.242253.CDS.545, g.242253.CDS.1613, g.242253.CDS.812, g.242253.CDS.2547

Subsystem: Fatty acid synthesis